Putrescine degradation in Takifugu flavidus

Class: Amine and polyamine degradation. Proteins placed by automatic annotation (unreviewed entries).

Sub-pathway: N-acetylputrescine from putrescine
Step 1 of 1: diamine N-acetyltransferase (EC 2.3.1.57). Genes: D4764_17G0001180 (A0A5C6NUE8)
  an alkane-alpha,omega-diamine + acetyl-CoA = an N-acetylalkane-alpha,omega-diamine + CoA + H(+) [RHEA:11116]
  spermine + acetyl-CoA = N(1)-acetylspermine + CoA + H(+) [RHEA:33099]
  spermidine + acetyl-CoA = N(1)-acetylspermidine + CoA + H(+) [RHEA:28150]
